One subsystem of Gut microbiome atlas model msp_0634, a genome-scale metabolic model of unclassified Flavonifractor (metagenomic species pangenome msp_0634): 4 reactions.
The model file names no subsystems; reactions are grouped by the subsystem or pathway that their identifiers have in BiGG, VMH, KEGG or MetaCyc, so a group may be only a fragment of its pathway.

1. L-Tyrosine:2-oxoglutarate aminotransferase, EC 2.6.1.1, 2.6.1.1, 2.6.1.9, 2.6.1.5, 2.6.1.57, 2.6.1.9
   2-Oxoglutarate + L-Tyrosine <=> L-Glutamate + p-hydroxyphenylpyruvate  (cytosol)

2. 2-octaprenyl-6-hydroxyphenol methylase, EC 2.1.1.64
   S-Adenosyl-L-methionine + 2-Octaprenyl-6-hydroxyphenol => S-Adenosyl-homocysteine + H+ + 2-Octaprenyl-6-methoxyphenol  (cytosol)

3. 3-demethylubiquinone-9 3-o-methyltransferase, EC 2.1.1.64
   S-Adenosyl-L-methionine + 2-Octaprenyl-3-methyl-5-hydroxy-6-methoxy-1,4-benzoquinone <=> S-Adenosyl-homocysteine + Ubiquinone-8  (cytosol)

4. S-adenosyl-L-methionine:3-polyprenylcatechol 1-O-methyltransferase, EC 2.1.1.-
   S-Adenosyl-L-methionine + 3-Polyprenylcatechol <=> S-Adenosyl-homocysteine + 2-Polyprenyl-6-methoxyphenol  (cytosol)

Subsystem: Ubiquinone and other terpenoid-quinone biosynthesis